Organism: Mycolicibacterium cosmeticum. Proteins placed by automatic annotation (unreviewed entries).

Sub-pathway: 7,8-diaminononanoate from 8-amino-7-oxononanoate (SAM route)
Step 1 of 1: adenosylmethionine--8-amino-7-oxononanoate transaminase (EC 2.6.1.62). Genes: bioA (BN977_03439, W9BKW7)
  (8S)-8-amino-7-oxononanoate + S-adenosyl-L-methionine = S-adenosyl-4-methylsulfanyl-2-oxobutanoate + (7R,8S)-7,8-diammoniononanoate [RHEA:16861]

Sub-pathway: biotin from 7,8-diaminononanoate
Step 1 of 2: dethiobiotin synthase (EC 6.3.3.3). Genes: bioD (BN977_03441, W9B0G0)
  (7R,8S)-7,8-diammoniononanoate + CO2 + ATP = (4R,5S)-dethiobiotin + ADP + phosphate + 3 H(+) [RHEA:15805]
Step 2 of 2: biotin synthase (EC 2.8.1.6). Genes: bioB (BN977_03447, W9AT15)
  (4R,5S)-dethiobiotin + (sulfur carrier)-SH + 2 reduced [2Fe-2S]-[ferredoxin] + 2 S-adenosyl-L-methionine = (sulfur carrier)-H + biotin + 2 5'-deoxyadenosine + 2 L-methionine + 2 oxidized [2Fe-2S]-[ferredoxin] [RHEA:22060]

Pathway: biotin biosynthesis (cofactor biosynthesis) in Mycolicibacterium cosmeticum.
